Biotin biosynthesis in Limimonas halophila

Class: Cofactor biosynthesis. Proteins placed by automatic annotation (unreviewed entries).

Sub-pathway: 7,8-diaminononanoate from 8-amino-7-oxononanoate (SAM route)
Step 1 of 1: adenosylmethionine--8-amino-7-oxononanoate transaminase (EC 2.6.1.62). Genes: bioA (SAMN05216241_101518, A0A1G7M8B4)
  (8S)-8-amino-7-oxononanoate + S-adenosyl-L-methionine = S-adenosyl-4-methylsulfanyl-2-oxobutanoate + (7R,8S)-7,8-diammoniononanoate [RHEA:16861]

Sub-pathway: biotin from 7,8-diaminononanoate
Step 1 of 2: dethiobiotin synthase (EC 6.3.3.3). Genes: bioD (SAMN05216241_101519, A0A1G7M9V0)
  (7R,8S)-7,8-diammoniononanoate + CO2 + ATP = (4R,5S)-dethiobiotin + ADP + phosphate + 3 H(+) [RHEA:15805]
Step 2 of 2: biotin synthase (EC 2.8.1.6). Genes: bioB (SAMN05216241_101523, A0A1G7M8J8)
  (4R,5S)-dethiobiotin + (sulfur carrier)-SH + 2 reduced [2Fe-2S]-[ferredoxin] + 2 S-adenosyl-L-methionine = (sulfur carrier)-H + biotin + 2 5'-deoxyadenosine + 2 L-methionine + 2 oxidized [2Fe-2S]-[ferredoxin] [RHEA:22060]
